Guanine degradation in Bradyrhizobium shewense

Class: Purine metabolism. Proteins placed by automatic annotation (unreviewed entries).

Sub-pathway: xanthine from guanine
Step 1 of 1: guanine deaminase (EC 3.5.4.3). Genes: GA0061098_1002132 (A0A1C3UM57)
  guanine + H2O + H(+) = xanthine + NH4(+) [RHEA:14665]
